Gut microbiome atlas model msp_0980: Streptomycin biosynthesis
Organism: unclassified Prevotella (metagenomic species pangenome msp_0980)
7 reactions.
The model file names no subsystems; reactions are grouped by the subsystem or pathway that their identifiers have in BiGG, VMH, KEGG or MetaCyc, so a group may be only a fragment of its pathway.

- ATP + D-Glucose -> ADP + D-glucose-6-phosphate in the cytosol. ATP:D-glucose 6-phosphotransferase (EC 2.7.1.1, 2.7.1.2), no gene assigned.
- NADH + H+ + 2-Inosose -> NAD + L-Inositol in the cytosol. myo-Inositol:NAD+ 2-oxidoreductase (EC 1.1.1.18), no gene assigned.
- H2O + Inositol 3-phosphate -> Phosphate + H+ + L-Inositol in the cytosol. 1D-myo-Inositol 3-phosphate phosphahydrolase (EC 3.1.3.25), no gene assigned.
- Glucose-1-phosphate + TTP <-> PPi + dTDPglucose in the cytosol. dTTP:alpha-D-glucose-1-phosphate thymidylyltransferase (EC 2.7.7.24, 2.7.7.33), no gene assigned.
- dTDPglucose -> H2O + dTDP-4-oxo-6-deoxy-D-glucose in the cytosol. dTDPglucose 4,6-hydro-lyase (EC 4.2.1.46), no gene assigned.
- dTDP-4-oxo-6-deoxy-D-glucose <-> dTDP-4-oxo-L-rhamnose in the cytosol. dTDP-4-dehydro-6-deoxy-D-glucose 3,5-epimerase (EC 5.1.3.13), no gene assigned.
- NADPH + H+ + dTDP-4-oxo-L-rhamnose -> NADP + dTDP-rhamnose in the cytosol. dTDP-6-deoxy-L-mannose:NADP+ 4-oxidoreductase (EC 1.1.1.133), no gene assigned.